Malonyl-CoA biosynthesis in Sporobacter termitidis DSM 10068

Class: Lipid metabolism. Proteins placed by automatic annotation (unreviewed entries).

Sub-pathway: malonyl-CoA from acetyl-CoA
Step 1 of 1: biotin carboxylase (EC 6.3.4.14). Genes: SAMN02745823_01548 (A0A1M5X4A4)
  N(6)-biotinyl-L-lysyl-[protein] + hydrogencarbonate + ATP = N(6)-carboxybiotinyl-L-lysyl-[protein] + ADP + phosphate + H(+) [RHEA:13501]
Step 1 of 1: acetyl-CoA carboxytransferase (EC 2.1.3.15). Genes: accD (SAMN02745823_01549, A0A1M5X2H5), accA (SAMN02745823_01550, A0A1M5X2R5), SAMN02745823_03605 (A0A1M5ZEE4)
  N(6)-carboxybiotinyl-L-lysyl-[protein] + acetyl-CoA = N(6)-biotinyl-L-lysyl-[protein] + malonyl-CoA [RHEA:54728]
